Lanosterol biosynthesis in Aureobasidium melanogenum CBS 110374

Class: Terpene metabolism. Proteins placed by automatic annotation (unreviewed entries).

Sub-pathway: lanosterol from farnesyl diphosphate
Step 1 of 3: squalene synthase (EC 2.5.1.21). Genes: M437DRAFT_47773 (A0A074WLG2)
  2 (2E,6E)-farnesyl diphosphate + NADH + H(+) = squalene + 2 diphosphate + NAD(+) [RHEA:32299]
  2 (2E,6E)-farnesyl diphosphate + NADPH + H(+) = squalene + 2 diphosphate + NADP(+) [RHEA:32295]
Step 2 of 3: squalene monooxygenase (EC 1.14.14.17). Genes: M437DRAFT_63009 (A0A074W5H2)
  squalene + reduced [NADPH--hemoprotein reductase] + O2 = (S)-2,3-epoxysqualene + oxidized [NADPH--hemoprotein reductase] + H2O + H(+) [RHEA:25282]
